Gluconeogenesis in Daphnia pulicaria

Class: Carbohydrate biosynthesis. Proteins placed by automatic annotation (unreviewed entries).

Member: triose-phosphate isomerase (EC 5.3.1.1). Genes: EOG090X0BSC (A0A4Y7MYD4)
  D-glyceraldehyde 3-phosphate = dihydroxyacetone phosphate [RHEA:18585]
